Phenylacetate degradation in Kocuria sediminis

Class: Aromatic compound metabolism. Proteins placed by automatic annotation (unreviewed entries).

Member: phenylacetate--CoA ligase (EC 6.2.1.30). Genes: GMA12_09300 (A0A6N8GM49)
  2-phenylacetate + ATP + CoA = phenylacetyl-CoA + AMP + diphosphate [RHEA:20956]
